KBase model GCF_000147815.2: Methane metabolism
Organism: Streptomyces violaceusniger Tu 4113
3 reactions and 6 genes.
The model file names no subsystems; reactions are grouped by the subsystem or pathway that their identifiers have in BiGG, VMH, KEGG or MetaCyc, so a group may be only a fragment of its pathway.

1. ATP:D-fructose-6-phosphate 1-phosphotransferase, EC 2.7.1.11
   ATP + D-fructose-6-phosphate <-> ADP + H+ + D-fructose-1,6-bisphosphate  (cytosol)
   Genes: STRVI_RS07245 and STRVI_RS42945 and STRVI_RS16120 and STRVI_RS33685

2. D-Fructose-1,6-bisphosphate 1-phosphohydrolase, EC 3.1.3.11
   H2O + D-fructose-1,6-bisphosphate -> Phosphate + D-fructose-6-phosphate  (cytosol)
   Genes: STRVI_RS05485

3. D-fructose-1,6-bisphosphate D-glyceraldehyde-3-phosphate-lyase (glycerone-phosphate-forming), EC 4.1.2.13
   D-fructose-1,6-bisphosphate <-> Glycerone-phosphate + Glyceraldehyde3-phosphate  (cytosol)
   Genes: STRVI_RS01230

Genes: STRVI_RS07245, STRVI_RS42945, STRVI_RS16120, STRVI_RS33685, STRVI_RS05485, STRVI_RS01230